L-tryptophan degradation via pyruvate pathway in Cetobacterium ceti

Class: Amino-acid degradation. Proteins placed by automatic annotation (unreviewed entries).

Sub-pathway: indole and pyruvate from L-tryptophan
Step 1 of 1: tryptophanase (EC 4.1.99.1). Genes: tnaA (SAMN02745174_01594, A0A1T4NMY7)
  L-tryptophan + H2O = indole + pyruvate + NH4(+) [RHEA:19553]
